# Glycosylphosphatidylinositol (GPI)-anchor biosynthesis - Limulus polyphemus (Atlantic horseshoe crab)
KEGG pathway lpol00563
Organism: Limulus polyphemus (Atlantic horseshoe crab) (Eukaryotes > Animals > other Arthropods > Chelicerates)
Projected from a reference pathway through KEGG orthologs, so not all of it need apply to this organism.
Class: Metabolism > Glycan biosynthesis and metabolism

[GPI-anchor remodeling (module M00983, complete in this genome)]
(1) C22970 => C22971. C22970 + H2O <=> C22971 + Hexadecanoic acid (R13398, EC 3.-.-.-). Catalysed by GPI inositol-deacylase: 106464344.
(2) C22971 => C22963. C22971 + H2O <=> C22963 + Ethanolamine phosphate (R13399, EC 3.1.-.-). Catalysed by ethanolamine phosphate phosphodiesterase: PGAP5 (106470758).
(3) C22963 => C22964. C22963 + H2O <=> C22964 + Unsaturated fatty acid (R13394, EC 3.1.1.-). Catalysed by post-GPI attachment to proteins factor 3: PGAP3 (106477607).
(4) C22964 => C22965. C22964 + Stearoyl-CoA <=> C22965 + CoA (R13396, EC 2.3.1.-). Catalysed by post-GPI attachment to proteins factor 2: 106475607, 106478028.

[GPI-anchor biosynthesis, core oligosaccharide (module M00065, partly present)]
(1) 1-Phosphatidyl-D-myo-inositol => (GlcNAc)1 (Ino-P)1. UDP-N-acetyl-D-glucosamine + 1-Phosphatidyl-D-myo-inositol <=> UDP + G00143 (R05916, EC 2.4.1.198). Catalysed by phosphatidylinositol N-acetylglucosaminyltransferase subunit A: PIG-A (106462360); phosphatidylinositol N-acetylglucosaminyltransferase subunit H: PIG-H (106459430); phosphatidylinositol N-acetylglucosaminyltransferase subunit C: PIG-C (106470669).
(2) (GlcNAc)1 (Ino-P)1 => (GlcN)1 (Ino-P)1. G00143 + H2O <=> G00144 + Acetate (R05917, EC 3.5.1.89). Catalysed by N-acetylglucosaminylphosphatidylinositol deacetylase: PIG-L (106463675).
(3) (GlcN)1 (Ino-P)1 => (GlcN)1 (Ino(acyl)-P)1. G00144 + Palmitoyl-CoA <=> G00145 + CoA (R05918, EC 2.3.-.-). Catalysed by glucosaminylphosphatidylinositol acyltransferase: 106467007.
(4) (GlcN)1 (Ino(acyl)-P)1 => (GlcN)1 (Ino(acyl)-P)1 (Man)1. Dolichyl phosphate D-mannose + G00145 <=> Dolichyl phosphate + G00146 (R05919, EC 2.4.1.-). Catalysed by GPI mannosyltransferase 1 subunit M: PIG-M (106462118).
(5) (GlcN)1 (Ino(acyl)-P)1 (Man)1 <=> (GlcN)1 (Ino(acyl)-P)1 (Man)2. G00146 + Dolichyl phosphate D-mannose <=> G13128 + Dolichyl phosphate (R12350, EC 2.4.1.-). Catalysed by GPI mannosyltransferase 2: PIG-V (106458575).
(6) (GlcN)1 (Ino(acyl)-P)1 (Man)2 <=> (GlcN)1 (Ino(acyl)-P)1 (Man)2 (EtN)1 (P)1. G13128 + Phosphatidylethanolamine <=> G00148 + 1,2-Diacyl-sn-glycerol (R12351, EC 2.7.-.-). Catalysed by GPI ethanolamine phosphate transferase 1: 106461991.
(7) (GlcN)1 (Ino(acyl)-P)1 (Man)2 (EtN)1 (P)1 => (GlcN)1 (Ino(acyl)-P)1 (Man)3 (EtN)1 (P)1. Dolichyl phosphate D-mannose + G00148 <=> Dolichyl phosphate + G00149 (R05922, EC 2.4.1.-). Catalysed by GPI mannosyltransferase 3: PIG-B (106474646).
(8) (GlcN)1 (Ino(acyl)-P)1 (Man)3 (EtN)1 (P)1 => (GlcN)1 (Ino(acyl)-P)1 (Man)3 (EtN)2 (P)2. Phosphatidylethanolamine + G00149 <=> 1,2-Diacyl-sn-glycerol + G13044 (R08107, EC 2.7.-.-). Catalysed by GPI ethanolamine phosphate transferase 3 subunit O: PIG-O (106474299).
(9) (GlcN)1 (Ino(acyl)-P)1 (Man)3 (EtN)2 (P)2 => (GlcN)1 (Ino(acyl)-P)1 (Man)3 (EtN)3 (P)3. Phosphatidylethanolamine + G13044 <=> 1,2-Diacyl-sn-glycerol + G13152 (R12702, EC 2.7.-.-). Catalysed by ethanolamine phosphate transferase 2 subunit G: PIG-G (106468894).

[Further reactions]
Dolichyl phosphate D-mannose + (GlcN)1 (Ino(acyl)-P)1 (Man)3 (EtN)1 (P)1 => (GlcN)1 (Ino(acyl)-P)1 (Man)4 (EtN)1 (P)1. Dolichyl phosphate D-mannose + G00149 <=> Dolichyl phosphate + G00140 (R07129, EC 2.4.1.-). Catalysed by GPI mannosyltransferase 4: PIG-Z (106473132).
(GlcN)1 (Ino(acyl)-P)1 (Man)4 (EtN)1 (P)1 + Phosphatidylethanolamine => (GlcN)1 (Ino(acyl)-P)1 (Man)4 (EtN)2 (P)2. Phosphatidylethanolamine + G00140 <=> 1,2-Diacyl-sn-glycerol + G00141 (R05923, EC 2.7.-.-). Catalysed by GPI ethanolamine phosphate transferase 3 subunit O: PIG-O.
(GlcN)1 (Ino(acyl)-P)1 (Man)4 (EtN)2 (P)2 + Phosphatidylethanolamine => (GlcN)1 (Ino(acyl)-P)1 (Man)4 (EtN)3 (P)3. Phosphatidylethanolamine + G00141 <=> 1,2-Diacyl-sn-glycerol + G00151 (R05924, EC 2.7.-.-). Catalysed by ethanolamine phosphate transferase 2 subunit G: PIG-G.
C22972 => Hexadecanoic acid + C22966. C22972 + H2O <=> C22966 + Hexadecanoic acid (R12687, EC 3.-.-.-). Catalysed by GPI inositol-deacylase: 106464344.
C22966 => C22967. C22966 + H2O <=> C22967 + Unsaturated fatty acid (R13395, EC 3.1.1.-). Catalysed by post-GPI attachment to proteins factor 3: PGAP3.

[Other genes on the map]
GAA1 (106474231): glycosylphosphatidylinositol anchor attachment 1 protein-like [K05289]
106456936: GPI-anchor transamidase-like [K05290]
PIG-S (106467626): GPI transamidase component PIG-S-like [K05291]
PIG-T (106462057): GPI transamidase component PIG-T-like [K05292]
PIG-U (106471388): phosphatidylinositol glycan anchor biosynthesis class U protein-like [K05293]

[Modules complete in this genome]
GPI-anchor remodeling (M00983)
